# Quorum sensing - Streptomyces akebiae
KEGG pathway sakb02024
Organism: Streptomyces akebiae (Prokaryotes > Bacteria > Actinomycetota > Streptomyces)
Genes are placed on KEGG's reference pathway by orthology. The organism may not use every step.
Class: Cellular Processes > Cellular community - prokaryotes

Quorum sensing (QS) is a regulatory system that allows bacteria to share information about cell density and adjust gene expression accordingly. All QS bacteria produce and release chemical signal molecules called autoinducers (AIs) that increase in concentration as a function of cell density. The most commonly studied AIs belong to one of the following three categories: acylated homoserine lactones, also referred to as AI-1, used by Gram-negative bacteria; peptide signals, used by Gram-positive bacteria; and AI-2, used by both Gram-negative and Gram-positive bacteria. QS can be divided into at least 4 steps: production of AIs by the bacterial cell; release of AIs, either actively or passively, into the surrounding environment; recognition of AIs by specific receptors; and leading to changes in gene regulation once they exceed a threshold concentration. The processes controlled by QS include virulence, competence, conjugation, antibiotic production, motility, sporulation, and biofilm formation.

Genes:
  K1J60_33475: anthranilate synthase component I [K01657; EC 4.1.3.27]
  K1J60_33090: 3-deoxy-7-phosphoheptulonate synthase class II [K01626; EC 2.5.1.54]
  K1J60_44005: 3-deoxy-7-phosphoheptulonate synthase [K01626; EC 2.5.1.54]
  K1J60_33075: anthranilate synthase family protein [K13063; EC 2.6.1.86]
  K1J60_11510: response regulator [K07667]
  K1J60_20330: response regulator transcription factor [K07667]
  K1J60_18820: glutamate decarboxylase [K01580; EC 4.1.1.15]
  K1J60_03365: ABC transporter substrate-binding protein [K02055]
  K1J60_37115: extracellular solute-binding protein [K02055]
  K1J60_03350: ABC transporter permease [K02053]
  K1J60_37125: ABC transporter permease subunit [K02053]
  K1J60_37120: ABC transporter permease subunit [K02054]
  K1J60_07540: ABC transporter ATP-binding protein [K02052]
  K1J60_37130: ABC transporter ATP-binding protein [K02052]
  K1J60_24720: ABC transporter substrate-binding protein [K01999]
  K1J60_33710: branched-chain amino acid ABC transporter substrate-binding protein [K01999]
  K1J60_33705: branched-chain amino acid ABC transporter permease [K01997]
  K1J60_33700: branched-chain amino acid ABC transporter permease [K01998]
  K1J60_33695: ABC transporter ATP-binding protein [K01995]
  K1J60_33690: ABC transporter ATP-binding protein [K01996]
  K1J60_35410: ATP-binding cassette domain-containing protein [K01996]
  K1J60_21435: polysaccharide lyase family 1 protein [K01728; EC 4.2.2.2]
  K1J60_34565: pectate lyase [K01728; EC 4.2.2.2]
  K1J60_34585: right-handed parallel beta-helix repeat-containing protein [K01051; EC 3.1.1.11]
  K1J60_34600: pectate lyase [K01728; EC 4.2.2.2]
  K1J60_38445: pectate lyase [K01051; EC 3.1.1.11]
  K1J60_38535: pectate lyase [K01728; EC 4.2.2.2]
  K1J60_40800: pectate lyase [K01728; EC 4.2.2.2]
  K1J60_01750: long-chain fatty acid--CoA ligase [K01897; EC 6.2.1.3]
  K1J60_01990: AMP-dependent synthetase/ligase [K01897; EC 6.2.1.3]
  K1J60_07315: AMP-dependent synthetase/ligase [K01897; EC 6.2.1.3]
  K1J60_08695: AMP-binding protein [K01897; EC 6.2.1.3]
  K1J60_17955: AMP-dependent synthetase/ligase [K01897; EC 6.2.1.3]
  K1J60_28555: AMP-dependent synthetase/ligase [K01897; EC 6.2.1.3]
  K1J60_29420: AMP-binding protein [K01897; EC 6.2.1.3]
  K1J60_33000: AMP-dependent synthetase/ligase [K01897; EC 6.2.1.3]
  K1J60_38910: AMP-binding protein [K01897; EC 6.2.1.3]
  K1J60_42400: AMP-binding protein [K01897; EC 6.2.1.3]
  K1J60_42645: acyl-CoA synthetase [K01897; EC 6.2.1.3]
  K1J60_17385: Crp/Fnr family transcriptional regulator [K10914]
  K1J60_19260: Crp/Fnr family transcriptional regulator [K10914]
  K1J60_38525: cellulase family glycosylhydrolase [K01218; EC 3.2.1.78]
  K1J60_40575: cellulase family glycosylhydrolase [K01218; EC 3.2.1.78]
  ribA (K1J60_06855): GTP cyclohydrolase II [K01497; EC 3.5.4.25]
  K1J60_23290: GTP cyclohydrolase II [K01497; EC 3.5.4.25]
  K1J60_15225: ABC transporter substrate-binding protein [K15580]
  K1J60_15220: ABC transporter permease [K15581]
  K1J60_15215: ABC transporter permease [K15582]
  K1J60_15210: ABC transporter ATP-binding protein [K15583]
  K1J60_15205: dipeptide ABC transporter ATP-binding protein [K10823]
  K1J60_01430: ABC transporter substrate-binding protein [K02035]
  K1J60_02460: ABC transporter substrate-binding protein [K02035]
  K1J60_03550: hypothetical protein [K02035]
  K1J60_13130: ABC transporter substrate-binding protein [K02035]
  K1J60_13350: ABC transporter substrate-binding protein [K02035]
  K1J60_15270: ABC transporter substrate-binding protein [K02035]
  K1J60_15285: ABC transporter family substrate-binding protein [K02035]
  K1J60_16480: peptide-binding protein [K02035]
  K1J60_36020: peptide-binding protein [K02035]
  K1J60_36025: ABC transporter substrate-binding protein [K02035]
  K1J60_37750: peptide-binding protein [K02035]
  K1J60_40520: ABC transporter substrate-binding protein [K02035]
  K1J60_43520: ABC transporter [K02035]
  K1J60_01425: ABC transporter permease subunit [K02033]
  K1J60_02455: ABC transporter permease subunit [K02033]
  K1J60_03555: ABC transporter permease [K02033]
  K1J60_13345: ABC transporter permease [K02033]
  K1J60_15240: ABC transporter permease [K02033]
  K1J60_15265: ABC transporter permease [K02033]
  K1J60_29655: ABC transporter permease [K02033]
  K1J60_40515: ABC transporter permease [K02033]
  K1J60_43515: ABC transporter permease [K02033]
  K1J60_03560: dipeptide/oligopeptide/nickel ABC transporter permease/ATP-binding protein [K02031]
  K1J60_13355: ABC transporter permease [K02034]
  K1J60_15230: ABC transporter permease [K02034]
  K1J60_15275: ABC transporter permease [K02034]
  K1J60_29650: dipeptide/oligopeptide/nickel ABC transporter permease/ATP-binding protein [K02031]
  K1J60_43510: dipeptide/oligopeptide/nickel ABC transporter permease/ATP-binding protein [K02031]
  K1J60_13140: ABC transporter ATP-binding protein [K02031]
  K1J60_13340: ABC transporter ATP-binding protein [K02031]
  K1J60_15260: ABC transporter ATP-binding protein [K02031]
  K1J60_40505: ATP-binding cassette domain-containing protein [K02031]
  K1J60_13335: dipeptide ABC transporter ATP-binding protein [K02032]
  K1J60_15255: ATP-binding cassette domain-containing protein [K02032]
  K1J60_29645: ABC transporter ATP-binding protein [K02032]
  yidC (K1J60_21935): membrane protein insertase YidC [K03217]
  K1J60_27580: YidC/Oxa1 family membrane protein insertase [K03217]
  K1J60_10410: S8 family serine peptidase [K14645; EC 3.4.21.-]
  secE (K1J60_17460): preprotein translocase subunit SecE [K03073]
  secG (K1J60_34150): preprotein translocase subunit SecG [K03075]
  secY (K1J60_17160): preprotein translocase subunit SecY [K03076]
  yajC (K1J60_36845): preprotein translocase subunit YajC [K03210]
  secA (K1J60_26850): preprotein translocase subunit SecA [K03070; EC 7.4.2.8]
  ftsY (K1J60_12785): signal recognition particle-docking protein FtsY [K03110]
  ffh (K1J60_12755): signal recognition particle protein [K03106; EC 3.6.5.4]
  K1J60_05660: phospholipase C, phosphocholine-specific [K01114; EC 3.1.4.3]
